Gluconeogenesis in Methanothermococcus okinawensis IH1

Class: Carbohydrate biosynthesis. Proteins placed by automatic annotation (unreviewed entries).

Member: fructose-bisphosphatase (EC 3.1.3.11); fructose-bisphosphate aldolase (EC 4.1.2.13). Genes: fbp (Metok_0220, F8ANE9)
  beta-D-fructose 1,6-bisphosphate + H2O = beta-D-fructose 6-phosphate + phosphate [RHEA:11064]
  beta-D-fructose 1,6-bisphosphate = D-glyceraldehyde 3-phosphate + dihydroxyacetone phosphate [RHEA:14729]
Member: pyruvate, water dikinase (EC 2.7.9.2). Genes: Metok_1096 (F8ALI4)
  pyruvate + ATP + H2O = phosphoenolpyruvate + AMP + phosphate + 2 H(+) [RHEA:11364]
Member: glucose-6-phosphate isomerase (EC 5.3.1.9). Genes: pgi (Metok_1189, F8AP09)
  alpha-D-glucose 6-phosphate = beta-D-fructose 6-phosphate [RHEA:11816]
Member: triose-phosphate isomerase (EC 5.3.1.1). Genes: tpiA (Metok_1494, F8ALV1)
  D-glyceraldehyde 3-phosphate = dihydroxyacetone phosphate [RHEA:18585]
